6-hydroxymethyl-dihydropterin diphosphate biosynthesis I

Organism: Salvia miltiorrhiza Bunge
Source: RedsageCyc enzyme list, placed on PMN pathways by enzyme name (computationally predicted pathway/genome database)

Reaction steps:
1. GTP + H2O => H+ + formate + 7,8-dihydroneopterin 3'-triphosphate (EC 3.5.4.16; GTP-CYCLOHYDRO-I-RXN)
   enzyme: GTP cyclohydrolase I, encoded by SMIL_00012442, SMIL_00004174
2. 7,8-dihydroneopterin 3'-triphosphate + H2O => H+ + 7,8-dihydroneopterin 3'-phosphate + diphosphate (EC 3.6.1.67; H2NEOPTERINP3PYROPHOSPHOHYDRO-RXN)
   enzyme: dihydroneopterin triphosphate diphosphatase, encoded by SMIL_00004226, SMIL_00009068, SMIL_00012595
3. 7,8-dihydroneopterin 3'-phosphate + H2O => D-erythro-7,8-dihydroneopterin + phosphate (EC 3.6.1; DIHYDRONEOPTERIN-MONO-P-DEPHOS-RXN)
   no enzyme is linked to this step in the database
4. D-erythro-7,8-dihydroneopterin => glycolaldehyde + 6-(hydroxymethyl)-7,8-dihydropterin (EC 4.1.2.25; H2NEOPTERINALDOL-RXN)
   enzyme: dihydroneopterin aldolase, encoded by SMIL_00016501
5. 6-(hydroxymethyl)-7,8-dihydropterin + ATP => H+ + (7,8-dihydropterin-6-yl)methyl diphosphate + AMP (EC 2.7.6.3; H2PTERIDINEPYROPHOSPHOKIN-RXN)
   enzyme: 2-amino-4-hydroxy-6-hydroxymethyldihydropteridine diphosphokinase, encoded by SMIL_00018572, SMIL_00018573

Genes (8): SMIL_00012442, SMIL_00004174, SMIL_00004226, SMIL_00009068, SMIL_00012595, SMIL_00016501, SMIL_00018572, SMIL_00018573

Identifier: PWY-6147
Pathway class: 6-Hydroxymethyl-Dihydropterin Diphosphate Biosynthesis
Evidence in the reference record: experimental

Summary (from the reference record of this pathway):
6-hydroxymethyl-dihydropterin diphosphate is the pterin precursor for the biosynthesis of several important cofactors, including tetrahydrofolate, methanopterin and sarcinapterin. This pterin is synthesized from GTP in a pathway that starts with GTP cyclohydrolase I, which converts GTP into 7,8-dihydroneopterin triphosphate. The triphosphate motif is removed by process that is still not completely understood, and the resulting 7,8-dihydro-D-neopterin is converted to 6-hydroxymethyl-7,8-dihydropterin by dihydroneopterin aldolase (FolB). In plants the pterin moiety is formed from GTP in the cytosol.
